Organism: Methanosarcina vacuolata Z-761. Proteins placed by automatic annotation (unreviewed entries).

Sub-pathway: UDP-alpha-D-glucuronate from UDP-alpha-D-glucose
Step 1 of 1: UDP-glucose 6-dehydrogenase (EC 1.1.1.22). Genes: MSVAZ_0152 (A0A0E3LGF3)
  UDP-alpha-D-glucose + 2 NAD(+) + H2O = UDP-alpha-D-glucuronate + 2 NADH + 3 H(+) [RHEA:23596]

Pathway: UDP-alpha-D-glucuronate biosynthesis (nucleotide-sugar biosynthesis) in Methanosarcina vacuolata Z-761.
